MapMan bin: Redox homeostasis > thiol-based redox regulation > thioredoxin activities > plastidial thioredoxin (WCRKC)
Species: Brachypodium distachyon
Database: MapMan bin assignment (PLAZA 5.0)
Identifier: 10.4.3.9
Parent bin: Redox homeostasis > thiol-based redox regulation > thioredoxin activities

Genes assigned to this bin (2):
- LOC100823775 (thioredoxin-like 3-1, chloroplastic)
- LOC100836870 (thioredoxin-like 3-2, chloroplastic)
